L-histidine biosynthesis in Thalassobacillus cyri

Class: Amino-acid biosynthesis. Proteins placed by automatic annotation (unreviewed entries).

Sub-pathway: L-histidine from 5-phospho-alpha-D-ribose 1-diphosphate
Step 1 of 9: ATP phosphoribosyltransferase (EC 2.4.2.17). Genes: hisG (SAMN05421743_104272, A0A1H4B0X5)
  1-(5-phospho-beta-D-ribosyl)-ATP + diphosphate = 5-phospho-alpha-D-ribose 1-diphosphate + ATP [RHEA:18473]
Step 3 of 9: phosphoribosyl-AMP cyclohydrolase (EC 3.5.4.19); phosphoribosyl-ATP diphosphatase (EC 3.6.1.31). Genes: hisI (SAMN05421743_104278, A0A1H4B1J8)
  1-(5-phospho-beta-D-ribosyl)-5'-AMP + H2O = 1-(5-phospho-beta-D-ribosyl)-5-[(5-phospho-beta-D-ribosylamino)methylideneamino]imidazole-4-carboxamide [RHEA:20049]
  1-(5-phospho-beta-D-ribosyl)-ATP + H2O = 1-(5-phospho-beta-D-ribosyl)-5'-AMP + diphosphate + H(+) [RHEA:22828]
Step 4 of 9: 1-(5-phosphoribosyl)-5-[(5-phosphoribosylamino)methylideneamino]imidazole-4-carboxamide isomerase (EC 5.3.1.16). Genes: hisA (SAMN05421743_104276, A0A1H4B1J1)
  1-(5-phospho-beta-D-ribosyl)-5-[(5-phospho-beta-D-ribosylamino)methylideneamino]imidazole-4-carboxamide = 5-[(5-phospho-1-deoxy-D-ribulos-1-ylimino)methylamino]-1-(5-phospho-beta-D-ribosyl)imidazole-4-carboxamide [RHEA:15469]
Step 5 of 9: imidazole glycerol-phosphate synthase (EC 4.3.2.10). Genes: hisF (SAMN05421743_104277, A0A1H4B264)
  5-[(5-phospho-1-deoxy-D-ribulos-1-ylimino)methylamino]-1-(5-phospho-beta-D-ribosyl)imidazole-4-carboxamide + L-glutamine = D-erythro-1-(imidazol-4-yl)glycerol 3-phosphate + 5-amino-1-(5-phospho-beta-D-ribosyl)imidazole-4-carboxamide + L-glutamate + H(+) [RHEA:24793]
Step 5 of 9: imidazole glycerol-phosphate synthase (EC 4.3.2.10); glutaminase (EC 3.5.1.2). Genes: hisH (SAMN05421743_104275, A0A1H4B1F7)
  5-[(5-phospho-1-deoxy-D-ribulos-1-ylimino)methylamino]-1-(5-phospho-beta-D-ribosyl)imidazole-4-carboxamide + L-glutamine = D-erythro-1-(imidazol-4-yl)glycerol 3-phosphate + 5-amino-1-(5-phospho-beta-D-ribosyl)imidazole-4-carboxamide + L-glutamate + H(+) [RHEA:24793]
  L-glutamine + H2O = L-glutamate + NH4(+) [RHEA:15889]
Step 6 of 9: imidazoleglycerol-phosphate dehydratase (EC 4.2.1.19). Genes: hisB (SAMN05421743_104274, A0A1H4B1C5)
  D-erythro-1-(imidazol-4-yl)glycerol 3-phosphate = 3-(imidazol-4-yl)-2-oxopropyl phosphate + H2O [RHEA:11040]
Step 7 of 9: histidinol-phosphate transaminase (EC 2.6.1.9). Genes: hisC (SAMN05421743_106118, A0A1H4CN44)
  L-histidinol phosphate + 2-oxoglutarate = 3-(imidazol-4-yl)-2-oxopropyl phosphate + L-glutamate [RHEA:23744]
Step 8 of 9: histidinol-phosphatase (EC 3.1.3.15). Genes: SAMN05421743_10298 (A0A1H3XBC1), SAMN05421743_10549 (A0A1H4BIV6)
  L-histidinol phosphate + H2O = L-histidinol + phosphate [RHEA:14465]
Step 9 of 9: histidinol dehydrogenase (EC 1.1.1.23). Genes: hisD (SAMN05421743_104273, A0A1H4B151)
  L-histidinol + 2 NAD(+) + H2O = L-histidine + 2 NADH + 3 H(+) [RHEA:20641]

Not placed at a step:
Other members. Genes: hisZ (SAMN05421743_104271, A0A1H4B103)
